Organism: Carpinus fangiana
Source: MapMan bin assignment (PLAZA 5.0)

Component E1 heterodimer (4):
Cfa009085, Cfa009416, Cfa024742, Cfa026157

Component E2 (3):
Cfa003559 Cfa011204 Cfa027357

Dihydrolipoamide component E3 (2):
Cfa015697, Cfa024911

Regulation (3):
Cfa015726, Cfa023761, Cfa027032

MapMan bin: Cellular respiration > pyruvate oxidation > mitochondrial pyruvate dehydrogenase complex
Identifier: 2.2.1
Parent bin: Cellular respiration > pyruvate oxidation
Child terms with annotated genes: Cellular respiration > pyruvate oxidation > mitochondrial pyruvate dehydrogenase complex > component E1 heterodimer (4); Cellular respiration > pyruvate oxidation > mitochondrial pyruvate dehydrogenase complex > component E2 (3); Cellular respiration > pyruvate oxidation > mitochondrial pyruvate dehydrogenase complex > dihydrolipoamide dehydrogenase component E3 (2); Cellular respiration > pyruvate oxidation > mitochondrial pyruvate dehydrogenase complex > regulation (3)
